Fructoselysine and Psicoselysine Degradation (PW686111)

Organism: Bacteroides xylanisolvens SD CC 1b
Category: Metabolic
Propagated by homology from PW002049

Description:
Fructosamines are compounds that result from glycation reactions between a sugar and a primary amine, followed by isomerization via the Amadori rearrangement. In fructoselysine degradation, fructoselysine firstly converts to 1-[(5-Amino-5-carboxypentyl)amino]-1-deoxyfructose by protein frlC, and then 1-[(5-Amino-5-carboxypentyl)amino]-1-deoxyfructose is transformed to fructoselysine-6-phosphate by fructoselysine kinase which is powered by ATP. Fructoselysine-6-phosphate finally degrades to β-D-Glucose 6-phosphate and L-lysine by fructoselysine 6-phosphate deglycase.

Proteins:
Ribokinase; Glutamine--fructose-6-phosphate aminotransferase [isomerizing]

Genes in the diagram:
BN890_15610, BN890_19830, glmS

Compounds and other labels in the diagram:
1-[(5-Amino-5-carboxypentyl)amino]-1-deoxyfructose; Adenosine diphosphate; Adenosine triphosphate; Fructoselysine; Fructoselysine-6-phosphate; Hydrogen Ion; L-Lysine; Water; β-D-Glucose 6-phosphate